Organism: Marchantia polymorpha subsp. ruderalis. Proteins placed by automatic annotation (unreviewed entries).

Sub-pathway: isopentenyl diphosphate from (R)-mevalonate
Step 1 of 3: mevalonate kinase (EC 2.7.1.36). Genes: AXG93_725s1090 (A0A176WDZ6)
  (R)-mevalonate + ATP = (R)-5-phosphomevalonate + ADP + H(+) [RHEA:17065]

Not placed at a step:
Other members. Genes: AXG93_3217s1100 (A0A176VWA9), AXG93_2255s1020 (A0A176W6W8)

Pathway: isopentenyl diphosphate biosynthesis via mevalonate pathway (isoprenoid biosynthesis) in Marchantia polymorpha subsp. ruderalis.
